NTF3 activates NTRK3 signaling

Organism: Bos taurus
Source: Reactome R-BTA-9034013; GO: positive regulation of neurotrophin TRK receptor signaling pathway (GO:0051388)

Inferred computationally, by protein orthology, from the curated human pathway; names of forms and residue numbers follow that pathway's proteins.

References, PMID: 25196463, 1653651, 8621434, 11520916, 7961713

Part of: Signaling by NTRK3 (TRKC)

Steps:

(1) NTRK3 dimers trans-autophosphorylate
Equation: 10 ATP [cytosol] + NTF3:NTRK3 homodimer [plasma membrane] -> NTF3:p-5Y-NTRK3 homodimer [plasma membrane] + 10 ADP [cytosol]
Catalysed by: NTF3:NTRK3 homodimer [plasma membrane], protein tyrosine kinase activity (EC 2.7.10.2)
Where:
  NTF3:NTRK3 homodimer = complex of 2 NTRK3, NTF3 homodimer
  NTF3 homodimer = complex of 2 NTF3
  NTF3:p-5Y-NTRK3 homodimer = complex of NTF3 homodimer, 2 p-5Y-NTRK3
  p-5Y-NTRK3: with O4'-phospho-L-tyrosine at 516, O4'-phospho-L-tyrosine at 705, O4'-phospho-L-tyrosine at 709, O4'-phospho-L-tyrosine at 710, O4'-phospho-L-tyrosine at 834
References, PMID: 25196463, 10486198, 11520916, 7796806
Leads on, in another pathway, to: Activated NTRK3 binds SRC (in Activated NTRK3 signals through PI3K)

Participating genes (2): NTF3, NTRK3